AGORA2 Bacillus halotolerans RRC 101: genome-scale metabolic model of Bacillus halotolerans RRC 101 (version 2.01)
AGORA2 reconstructs the metabolism of human-associated microbes: drafts from KBase/ModelSEED refined with the DEMETER pipeline (Heinken et al. 2023, PMID 36658342).

The model has 1937 reactions, 1766 metabolites and 1427 genes. Metabolites by compartment: cytosol 1579, extracellular space 187.

Subsystems (reactions, genes):
- Transport, extracellular: 200, 212
- Exchange/demand reaction: 199, 89
- Glycerophospholipid metabolism: 197, 65
- Fatty acid synthesis: 145, 26
- Cell wall biosynthesis: 84, 54
- Nucleotide interconversion: 59, 58
- Valine, leucine, and isoleucine metabolism: 45, 53
- Arginine and proline metabolism: 39, 55
- Glycolysis/gluconeogenesis: 38, 77
- Xenobiotics metabolism: 36, 35
- Methionine and cysteine metabolism: 34, 47
- Starch and sucrose metabolism: 31, 19
- Pentose phosphate pathway: 29, 43
- Folate metabolism: 28, 37
- Reactions with no subsystem: 26, 47
- Pentose and glucuronate interconversions: 25, 50
- Glycine, serine, alanine, and threonine metabolism: 25, 47
- Fructose and mannose metabolism: 24, 41
- Pyrimidine synthesis: 23, 27
- Pyruvate metabolism: 22, 42
- Terpenoid backbone biosynthesis: 20, 16
- Peptide metabolism: 19, 5
- Ubiquinone and other terpenoid-quinone biosynthesis: 19, 16
- Flavonoid, isoflavonoid, and polyphenol metabolism: 19, 12
- Citric acid cycle: 18, 29
- Histidine metabolism: 18, 38
- NAD metabolism: 17, 23
- Pyrimidine catabolism: 16, 15
- Aminosugar metabolism: 16, 30
- Propanoate metabolism: 15, 29
- Butanoate metabolism: 15, 27
- Purine catabolism: 15, 23
- Miscellaneous: 15, 36
- Fatty acid oxidation: 15, 23
- Phenylalanine metabolism: 15, 24
- Tryptophan metabolism: 14, 26
- Vitamin B12 metabolism: 13, 9
- Alanine and aspartate metabolism: 13, 23
- Thiamine metabolism: 13, 25
- CoA synthesis: 12, 21
- Glyoxylate and dicarboxylate metabolism: 12, 22
- Inositol phosphate metabolism: 12, 14
- Glutamate metabolism: 12, 24
- Purine synthesis: 12, 21
- Galactose metabolism: 11, 22
- Vitamin B2 metabolism: 11, 18
- Glutathione metabolism: 10, 13
- Lysine metabolism: 10, 17
- Urea cycle: 10, 21
- Sulfur metabolism: 10, 24
- Biotin metabolism: 10, 15
- Heme synthesis: 10, 15
- Plant polysaccharide degradation: 8, 13
- Beta-alanine metabolism: 8, 21
- Vitamin B6 metabolism: 7, 9
- Drug metabolism: 7, 8
- Benzoate degradation: 6, 5
- Methane metabolism: 6, 11
- N-glycan degradation: 6, 12
- Sphingolipid metabolism: 6, 9
- Nucleotide sugar metabolism: 6, 12
- Cholesterol metabolism: 6, 9
- Unassigned: 6, 5
- Ascorbate and aldarate metabolism: 5, 10
- Squalene and cholesterol synthesis: 5, 8
- Naphthalene degradation: 5, 5
- Tyrosine metabolism: 4, 17
- Aminobenzoate degradation: 4, 7
- Nucleotide salvage pathway: 4, 6
- Phenylpropanoid biosynthesis: 4, 2
- Vitamin A metabolism: 4, 9
- Fluorobenzoate degradation: 3, 1
- Dioxin degradation: 3, 1
- Tetrahydrobiopterin metabolism: 3, 10
- Others: 3, 5
- Bile acid metabolism: 3, 12
- Geraniol degradation: 3, 6
- Fatty acid biosynthesis: 3, 2
- Nitrogen metabolism: 3, 2
- Selenoamino acid metabolism: 3, 12
- ROS detoxification: 3, 15
- Polycyclic aromatic hydrocarbon degradation: 2, 1
- Zeatin biosynthesis: 2, 2
- D-Arginine and D-ornithine metabolism: 2, 1
- Toluene degradation: 2, 3
- Tropane, piperidine and pyridine alkaloid biosynthesis: 2, 2
- Atrazine degradation: 2, 4
- Steroid metabolism: 2, 3
- Polyketide sugar unit biosynthesis: 2, 1
- Biosynthesis of siderophore group nonribosomal peptides: 2, 7
- Lipopolysaccharide biosynthesis: 2, 4
- Taurine and hypotaurine metabolism: 2, 3
- Histone phosphorylation: 2, 6
- Limonene and pinene degradation: 2, 2
- Carbon fixation pathways in prokaryotes: 1, 6
- Indole alkaloid biosynthesis: 1, 1
- C5-branched dibasic acid metabolism: 1, 1
- Nicotine degradation: 1, 1
- Heparan sulfate degradation: 1, 1
- tRNA Charging: 1, 2
- Glycosphingolipid metabolism: 1, 4
- Arachidonic acid metabolism: 1, 1
- Primary amine metabolism: 1, 1
- O-glycan degradation: 1, 3
- Cyanoamino acid metabolism: 1, 4
- Oxidative phosphorylation: 1, 2
- Porphyrin and chlorophyll metabolism: 1, 5
- Lipoate metabolism: 1, 1
- Carbon fixation in photosynthetic organisms: 1, 2
- Isoquinoline alkaloid biosynthesis: 1, 2
- CoA catabolism: 1, 1
- Bile acid synthesis: 1, 6